7-cyano-7-deazaguanine biosynthesis in Fervidicella metallireducens AeB

Class: Purine metabolism. Proteins placed by automatic annotation (unreviewed entries).

Member: 6-carboxytetrahydropterin synthase (EC 4.1.2.50). Genes: Q428_11085 (A0A017RVB2), Q428_02805 (A0A017RXR0)
  7,8-dihydroneopterin 3'-triphosphate + H2O = 6-carboxy-5,6,7,8-tetrahydropterin + triphosphate + acetaldehyde + 2 H(+) [RHEA:27966]
Member: 7-carboxy-7-deazaguanine synthase (EC 4.3.99.3). Genes: queE (Q428_11090, A0A017RTB2)
  6-carboxy-5,6,7,8-tetrahydropterin + H(+) = 7-carboxy-7-carbaguanine + NH4(+) [RHEA:27974]
Member: 7-cyano-7-deazaguanine synthase (EC 6.3.4.20). Genes: queC (Q428_11080, A0A017RTR2)
  7-carboxy-7-carbaguanine + NH4(+) + 2 ATP = 7-cyano-7-carbaguanine + 2 AMP + 2 diphosphate + 2 H(+) [RHEA:27982]
